Organism: Eucalyptus grandis
Source: MapMan bin assignment (PLAZA 5.0)

Genes assigned to this bin (1):
- LOC104437777 (exosome complex exonuclease RRP46 homolog)

MapMan bin: RNA processing > RNA surveillance > exosome complex > EXO9 core complex > component RRP46
Identifier: 16.4.1.1.6
Parent bin: RNA processing > RNA surveillance > exosome complex > EXO9 core complex
